EMBL GEMs Magnetococcus marinus MC 1: Membrane Metabolism
Organism: Magnetococcus marinus MC 1
10 reactions and 1 gene.
The model file names no subsystems; reactions are grouped by the subsystem or pathway that their identifiers have in BiGG, VMH, KEGG or MetaCyc, so a group may be only a fragment of its pathway.

- 3 H+ + (S)-Methylmalonyl-CoA + 2 NADPH + Arachidic acid -> CO2 + CoA + H2O + 2 NADP+ + Methyl behenic acid in the cytosol. FASm220, encoded by WP_011712248.1.
- 3 H+ + (S)-Methylmalonyl-CoA + 2 NADPH + Methyl behenic acid -> CO2 + CoA + H2O + 2 NADP+ + Dimethyl lignoceric acid in the cytosol. FASm240, encoded by WP_011712248.1.
- 3 H+ + (S)-Methylmalonyl-CoA + 2 NADPH + Dimethyl lignoceric acid -> CO2 + CoA + H2O + 2 NADP+ + Tri-methyl hexacosanoate in the cytosol. FASm260, encoded by WP_011712248.1.
- 3 H+ + (S)-Methylmalonyl-CoA + 2 NADPH + Tri-methyl hexacosanoate -> CO2 + CoA + H2O + 2 NADP+ + Tetra-methyl octacosanoate in the cytosol. FASm280, encoded by WP_011712248.1.
- 2 H+ + 2 Tetra-methyl octacosanoate + Phthiocerol A -> 2 H2O + Phthiocerol dimycocerosate A (Mtb) in the cytosol. PDIMAS, no gene assigned.
- 5 L Glutamyl L alanine -> L-Alanine + 5-Oxoproline in the cytosol. GGLUCT2, no gene assigned.
- 14 H+ + 2 Malonyl-CoA + 2 (S)-Methylmalonyl-CoA + 10 NADPH + Eicosanoyl-ACP (n-C20:0) -> 2 CO2 + 4 CoA + 5 H2O + 10 NADP+ + Phthiocerol precursor bound ACP in the cytosol. PREPTHS, no gene assigned.
- H2O + Phthiocerol precursor bound ACP -> Acyl carrier protein + H+ + Phthiocerol precursor in the cytosol. PREPHACPH, no gene assigned.
- H+ + Phthiocerol precursor -> CO2 + Phthiodolone in the cytosol. PHTHDLS, no gene assigned.
- S-Adenosyl-L-methionine + NADPH + Phthiodolone -> S-Adenosyl-L-homocysteine + NADP+ + Phthiocerol A in the cytosol. PHTHS, no gene assigned.